L-histidine biosynthesis in Methylobacterium variabile

Class: Amino-acid biosynthesis. Proteins placed by automatic annotation (unreviewed entries).

Sub-pathway: L-histidine from 5-phospho-alpha-D-ribose 1-diphosphate
Step 1 of 9: ATP phosphoribosyltransferase (EC 2.4.2.17). Genes: hisG (VQ02_25190, A0A0J6S9H1)
  1-(5-phospho-beta-D-ribosyl)-ATP + diphosphate = 5-phospho-alpha-D-ribose 1-diphosphate + ATP [RHEA:18473]
Step 2 of 9: phosphoribosyl-ATP diphosphatase (EC 3.6.1.31). Genes: hisE (VQ02_31390, A0A0J6S0B7)
  1-(5-phospho-beta-D-ribosyl)-ATP + H2O = 1-(5-phospho-beta-D-ribosyl)-5'-AMP + diphosphate + H(+) [RHEA:22828]
Step 3 of 9: phosphoribosyl-AMP cyclohydrolase (EC 3.5.4.19); phosphoribosyl-ATP diphosphatase (EC 3.6.1.31). Genes: hisI (VQ02_04855, A0A0J6T6Q7)
  1-(5-phospho-beta-D-ribosyl)-5'-AMP + H2O = 1-(5-phospho-beta-D-ribosyl)-5-[(5-phospho-beta-D-ribosylamino)methylideneamino]imidazole-4-carboxamide [RHEA:20049]
  1-(5-phospho-beta-D-ribosyl)-ATP + H2O = 1-(5-phospho-beta-D-ribosyl)-5'-AMP + diphosphate + H(+) [RHEA:22828]
Step 4 of 9: 1-(5-phosphoribosyl)-5-[(5-phosphoribosylamino)methylideneamino]imidazole-4-carboxamide isomerase (EC 5.3.1.16). Genes: hisA (VQ02_31375, A0A0J6S554)
  1-(5-phospho-beta-D-ribosyl)-5-[(5-phospho-beta-D-ribosylamino)methylideneamino]imidazole-4-carboxamide = 5-[(5-phospho-1-deoxy-D-ribulos-1-ylimino)methylamino]-1-(5-phospho-beta-D-ribosyl)imidazole-4-carboxamide [RHEA:15469]
Step 5 of 9: imidazole glycerol-phosphate synthase (EC 4.3.2.10). Genes: hisF (VQ02_31385, A0A0J6S4J1)
  5-[(5-phospho-1-deoxy-D-ribulos-1-ylimino)methylamino]-1-(5-phospho-beta-D-ribosyl)imidazole-4-carboxamide + L-glutamine = D-erythro-1-(imidazol-4-yl)glycerol 3-phosphate + 5-amino-1-(5-phospho-beta-D-ribosyl)imidazole-4-carboxamide + L-glutamate + H(+) [RHEA:24793]
Step 5 of 9: imidazole glycerol-phosphate synthase (EC 4.3.2.10); glutaminase (EC 3.5.1.2). Genes: hisH (VQ02_31370, A0A0J6S4R6)
  5-[(5-phospho-1-deoxy-D-ribulos-1-ylimino)methylamino]-1-(5-phospho-beta-D-ribosyl)imidazole-4-carboxamide + L-glutamine = D-erythro-1-(imidazol-4-yl)glycerol 3-phosphate + 5-amino-1-(5-phospho-beta-D-ribosyl)imidazole-4-carboxamide + L-glutamate + H(+) [RHEA:24793]
  L-glutamine + H2O = L-glutamate + NH4(+) [RHEA:15889]
Step 6 of 9: imidazoleglycerol-phosphate dehydratase (EC 4.2.1.19). Genes: hisB (VQ02_31360, A0A0J6S0B4)
  D-erythro-1-(imidazol-4-yl)glycerol 3-phosphate = 3-(imidazol-4-yl)-2-oxopropyl phosphate + H2O [RHEA:11040]
Step 7 of 9: histidinol-phosphate transaminase (EC 2.6.1.9). Genes: hisC (VQ02_00590, A0A0J6TBU6)
  L-histidinol phosphate + 2-oxoglutarate = 3-(imidazol-4-yl)-2-oxopropyl phosphate + L-glutamate [RHEA:23744]
Step 9 of 9: histidinol dehydrogenase (EC 1.1.1.23). Genes: hisD (VQ02_25235, A0A0J6SEQ1)
  L-histidinol + 2 NAD(+) + H2O = L-histidine + 2 NADH + 3 H(+) [RHEA:20641]
